Organism: Pseudo-nitzschia multistriata. Proteins placed by automatic annotation (unreviewed entries).

Member: nicotinate-nucleotide--dimethylbenzimidazole phosphoribosyltransferase (EC 2.4.2.21). Genes: PSNMU_V1.4_AUG-EV-PASAV3_0108970 (A0A448ZP67)
  5,6-dimethylbenzimidazole + nicotinate beta-D-ribonucleotide = alpha-ribazole 5'-phosphate + nicotinate + H(+) [RHEA:11196]
Other members. Genes: PSNMU_V1.4_AUG-EV-PASAV3_0059480 (A0A448ZAT8), PSNMU_V1.4_AUG-EV-PASAV3_0099650 (A0A448ZLS9), PSNMU_V1.4_AUG-EV-PASAV3_0104310 (A0A448ZMZ5)

Pathway: adenosylcobalamin biosynthesis (cofactor biosynthesis) in Pseudo-nitzschia multistriata.
